Pathway: Acarbose and validamycin biosynthesis - Sediminicoccus rosea
KEGG pathway srf00525
Organism: Sediminicoccus rosea (Prokaryotes > Bacteria > Alphaproteobacteria > Sediminicoccus)
Derived from the reference map by orthology, which does not show that the pathway is active here.
Class: Metabolism > Biosynthesis of other secondary metabolites

[Reactions]
  D-Glucose 1-phosphate => dTDP-glucose. dTTP + D-Glucose 1-phosphate <=> Diphosphate + dTDP-glucose (R02328, EC 2.7.7.24). Catalysed by glucose-1-phosphate thymidylyltransferase: rfbA (LHU95_06195).
  dTDP-glucose => dTDP-4-oxo-6-deoxy-D-glucose. dTDP-glucose <=> dTDP-4-oxo-6-deoxy-D-glucose + H2O (R06513, EC 4.2.1.46). Catalysed by dTDP-glucose 4,6-dehydratase: rfbB (LHU95_06200), LHU95_21840.

[Compounds on the reference map, across all species]
D-Glucose 1-phosphate; dTDP-glucose; dTDP-4-amino-4,6-dideoxy-D-glucose; Acarbose; dTDP-4-oxo-6-deoxy-D-glucose; Validamycin A; 2-epi-5-epi-Valiolone; 2-epi-5-epi-Valiolone 7-phosphate; 5-epi-Valiolone 7-phosphate; 5-epi-Valiolone; 2-Keto-5-epi-valiolone; Valienone; Valienone 7-phosphate; Salbostatin; Cetoniacytone A; Validoxylamine A; alpha-D-Sedoheptulopyranose 7-phosphate; Acarbose 7IV-phosphate; 5-epi-Valiolol 7-phosphate; 1-epi-Valienol 7-phosphate; 1,7-Diphospho-1-epi-valienol; NDP-1-epi-valienol 7-phosphate; dTDP-acarviose-7-phosphate; 1-epi-Valienol 1-phosphate; NDP-1-epi-valienol; Salbostatin 6'-phosphate; Validamine 7-phosphate; Validone 7-phosphate; Validoxylamine A 7'-phosphate; 2-Amino-5-epi-valiolone; 2-Aminovalienone; Cetoniacytone B; Validamycin B; Valienol 1-phosphate; GDP-valienol; Valienol 7-phosphate

[Related pathways]
  Pentose phosphate pathway; Amino sugar and nucleotide sugar metabolism
